Glyoxylate and dicarboxylate metabolism - Rivularia sp. PCC 7116
KEGG pathway riv00630
Organism: Rivularia sp. PCC 7116 (Prokaryotes > Bacteria > Cyanobacteriota > Rivularia)
Projected from a reference pathway through KEGG orthologs, so not all of it need apply to this organism.
Class: Metabolism > Carbohydrate metabolism

## Photorespiration (module M00532, partly present)
Step 1: D-Ribulose 1,5-bisphosphate => 2-Phosphoglycolate + 3-Phospho-D-glycerate. D-Ribulose 1,5-bisphosphate + Oxygen <=> 3-Phospho-D-glycerate + 2-Phosphoglycolate (R03140, EC 4.1.1.39). Catalysed by ribulose-bisphosphate carboxylase large chain: Riv7116_3468; ribulose-bisphosphate carboxylase small chain: Riv7116_3466.
Step 2: 2-Phosphoglycolate => Glycolate. 2-Phosphoglycolate + H2O <=> Glycolate + Orthophosphate (R01334, EC 3.1.3.18). Catalysed by phosphoglycolate phosphatase: Riv7116_0340, Riv7116_1023.
Step 3: Glycolate + Oxygen <=> Glyoxylate + Hydrogen peroxide (R00475, EC 1.1.3.15). Catalysed by glycolate dehydrogenase FAD-linked subunit: Riv7116_1004; glycolate dehydrogenase FAD-binding subunit: Riv7116_2219; glycolate dehydrogenase iron-sulfur subunit: Riv7116_2220.
Step 4: Hydrogen peroxide => Oxygen. Reaction R00009. No gene is listed for this step.
Step 5: From the product of step 3: Glyoxylate + L-Glutamate => 2-Oxoglutarate + Glycine. Glycine + 2-Oxoglutarate <=> Glyoxylate + L-Glutamate (R00372, EC 2.6.1.44). Catalysed by alanine-glyoxylate transaminase / serine-glyoxylate transaminase / serine-pyruvate transaminase: Riv7116_2211.
- Alternative to step 5: Glyoxylate => Glycine. L-Alanine + Glyoxylate <=> Pyruvate + Glycine (R00369, EC 2.6.1.44). Catalysed by alanine-glyoxylate transaminase / serine-glyoxylate transaminase / serine-pyruvate transaminase: Riv7116_2211.
Step 6: Glycine => L-Serine. 5,10-Methylenetetrahydrofolate + Glycine + H2O <=> Tetrahydrofolate + L-Serine (R00945, EC 2.1.2.1). Catalysed by glycine hydroxymethyltransferase: Riv7116_4195.
Step 7: L-Serine + Glyoxylate <=> Hydroxypyruvate + Glycine (R00588, EC 2.6.1.45). Catalysed by alanine-glyoxylate transaminase / serine-glyoxylate transaminase / serine-pyruvate transaminase: Riv7116_2211.
Step 8: Hydroxypyruvate => D-Glycerate. Reaction R01388 or R01392. No gene is listed for this step.
Step 9: D-Glycerate => 3-Phospho-D-glycerate. ATP + D-Glycerate <=> ADP + 3-Phospho-D-glycerate (R01514, EC 2.7.1.31). Catalysed by D-glycerate 3-kinase: Riv7116_2149.
Step 10: From the product of step 7: Glycine => Ammonia. Glycine + Tetrahydrofolate + NAD+ <=> 5,10-Methylenetetrahydrofolate + Ammonia + CO2 + NADH + H+ (R01221, EC 1.4.1.27). Catalysed by glycine cleavage system P protein (glycine dehydrogenase): Riv7116_3510; dihydrolipoyl dehydrogenase: Riv7116_4373; glycine cleavage system T protein (aminomethyltransferase): Riv7116_3512; glycine cleavage system H protein: Riv7116_3511.

## Further reactions
- Acetyl-CoA + Oxaloacetate <=> Citrate. Citrate + CoA <=> Acetyl-CoA + H2O + Oxaloacetate (R00351, EC 2.3.3.1, 2.3.3.5). Catalysed by citrate synthase: Riv7116_6774.
- Citrate <=> cis-Aconitate. Citrate <=> cis-Aconitate + H2O (R01325, EC 4.2.1.3). Catalysed by aconitate hydratase 2 / 2-methylisocitrate dehydratase: Riv7116_0737.
- cis-Aconitate <=> Isocitrate. Isocitrate <=> cis-Aconitate + H2O (R01900, EC 4.2.1.3). Catalysed by aconitate hydratase 2 / 2-methylisocitrate dehydratase: Riv7116_0737.
- Glycolate => Glyoxylate. Glycolate + Acceptor <=> Glyoxylate + Reduced acceptor (R00476, EC 1.1.99.14). Catalysed by glycolate dehydrogenase FAD-linked subunit: Riv7116_1004; glycolate dehydrogenase FAD-binding subunit: Riv7116_2219; glycolate dehydrogenase iron-sulfur subunit: Riv7116_2220.
- L-Glutamate => L-Glutamine. ATP + L-Glutamate + Ammonia <=> ADP + Orthophosphate + L-Glutamine (R00253, EC 6.3.1.2). Catalysed by glutamine synthetase: Riv7116_3281.
- L-Glutamine + 2-Oxoglutarate => L-Glutamate. 2 L-Glutamate + 2 Oxidized ferredoxin <=> L-Glutamine + 2-Oxoglutarate + 2 Reduced ferredoxin + 2 H+ (R00021, EC 1.4.7.1). Catalysed by glutamate synthase (ferredoxin): Riv7116_1068.
- Acetate => Acetyl-CoA. ATP + Acetate + CoA <=> AMP + Diphosphate + Acetyl-CoA (R00235, EC 6.2.1.1). Catalysed by acetyl-CoA synthetase: Riv7116_0169.
- 4-Hydroxy-2-oxoglutarate <=> Pyruvate + Glyoxylate (R00470, EC 4.1.3.42). Catalysed by 2-dehydro-3-deoxyphosphogluconate aldolase / (4S)-4-hydroxy-2-oxoglutarate aldolase: Riv7116_0344.
- N-Formylderivatives => Formate. 10-Formyltetrahydrofolate + H2O <=> Formate + Tetrahydrofolate (R00944, EC 3.5.1.10). Catalysed by formyltetrahydrofolate deformylase: Riv7116_4769.

## Modules complete in this genome
- Glycine cleavage system (M00621)
